Fatty Acid Degradation in Siphonobacter aquaeclarae DSM 21668
Subsystem of EMBL GEMs Siphonobacter aquaeclarae DSM 21668, a genome-scale metabolic model of Siphonobacter aquaeclarae DSM 21668. It holds 3 reactions and 4 genes.
The model file names no subsystems; reactions are grouped by the subsystem or pathway that their identifiers have in BiGG, VMH, KEGG or MetaCyc, so a group may be only a fragment of its pathway.

reaction | equation | compartment | EC | gene rule | PMID
ACOAD1: Acyl-CoA dehydrogenase (butanoyl-CoA) | Crotonoyl-CoA + H+ + Nicotinamide adenine dinucleotide - reduced -> Butanoyl-CoA + Nicotinamide adenine dinucleotide | cytosol | 1.3.99.2 | WP_093198856.1 or WP_093200321.1 or WP_093208548.1 | -
ACOAD2: Acyl-CoA dehydrogenase (hexanoyl-CoA) | H+ + Trans-Hex-2-enoyl-CoA + Nicotinamide adenine dinucleotide - reduced -> Hexanoyl-CoA (n-C6:0CoA) + Nicotinamide adenine dinucleotide | cytosol | 1.3.1.44 | WP_093200321.1 | -
FACOAL140: Fatty acid  CoA ligase  tetradecanoate | ATP + Coenzyme A + Tetradecanoate (n-C14:0) -> AMP + Diphosphate + Tetradecanoyl-CoA (n-C14:0CoA) | cytosol | - | WP_093199151.1 | -

Genes: WP_093198856.1, WP_093200321.1, WP_093208548.1, WP_093199151.1